MapMan bin: Protein homeostasis > protein quality control > ribosome-associated chaperone activities > co-chaperone (Jjj1)
Species: Solanum lycopersicum
Database: MapMan bin assignment (PLAZA 5.0)
Identifier: 19.1.2.2
Parent bin: Protein homeostasis > protein quality control > ribosome-associated chaperone activities

Genes assigned to this bin (2):
- LOC101256665 (DNAJ protein JJJ1 homolog)
- LOC101268858 (DNAJ protein JJJ1 homolog)
